Triacylglycerol biosynthesis in Planotetraspora thailandica

Class: Glycerolipid metabolism. Proteins placed by automatic annotation (unreviewed entries).

Member: diacylglycerol O-acyltransferase (EC 2.3.1.20). Genes: Pth03_58330 (A0A8J3V466), Pth03_64170 (A0A8J3XZH7)
  an acyl-CoA + a 1,2-diacyl-sn-glycerol = a triacyl-sn-glycerol + CoA [RHEA:10868]
